AGORA2 Corynebacterium ulcerans BR AD22: Aminobenzoate degradation
Organism: Corynebacterium ulcerans BR AD22
3 reactions and 4 genes.

reaction | equation | compartment | EC | gene rule | PMID
4-Nitrophenyl phosphate phosphohydrolase | 4-nitrophenyl phosphate(2-) + H2O → H+ + phosphate + 4-Hydroxynitrobenzene, p-Nitrophenol | cytosol | 3.1.3.1, 3.1.3.2, 3.1.3.41 | WP_013912525.1 | -
ATP:anthranilate N-adenylyltransferase | anthranilate + ATP ⇌ N-Adenylylanthranilate + Diphosphate | cytosol | - | CULC22_RS07325 or WP_042891767.1 | -
Acylamide aminohydrolase | Benzamide + H2O → benzoate + Ammonium | cytosol | 3.5.1.4 | CULC22_RS10730 | -